Organism: Magnolia biondii
Source: MapMan bin assignment (PLAZA 5.0)

Genes assigned to this bin (1):
- MBI05_g03435_MAGBIO

MapMan bin: Protein modification > glycosylation > O-linked glycosylation > serine/threonine O-linked glycosylation > O-fucosyltransferase (SPY)
Identifier: 18.1.2.2.1
Parent bin: Protein modification > glycosylation > O-linked glycosylation > serine/threonine O-linked glycosylation
